Lipoprotein biosynthesis (diacylglyceryl transfer) in Polynucleobacter hirudinilacicola

Class: Protein modification. Proteins placed by automatic annotation (unreviewed entries).

Member: phosphatidylglycerol--prolipoprotein diacylglyceryl transferase (EC 2.5.1.145). Genes: lgt (B6A14_00595, A0A210RZU0)
  L-cysteinyl-[prolipoprotein] + a 1,2-diacyl-sn-glycero-3-phospho-(1'-sn-glycerol) = an S-1,2-diacyl-sn-glyceryl-L-cysteinyl-[prolipoprotein] + sn-glycerol 1-phosphate + H(+) [RHEA:56712]
